AGORA2 Desulfovibrio desulfuricans subsp desulfuricans DSM 642: Histidine metabolism
Organism: Desulfovibrio desulfuricans subsp desulfuricans DSM 642
13 reactions and 12 genes.

reaction | equation | compartment | EC | gene rule | PMID
ATP phosphoribosyltransferase | ATP + 5-Phospho-alpha-D-ribose 1-diphosphate => Diphosphate + 1-(5-Phosphoribosyl)-ATP | cytosol | 2.4.2.17 | g.207114.CDS.91 | -
phosphoribosyl-ATP pyrophosphatase | H2O + 1-(5-Phosphoribosyl)-ATP => H+ + Diphosphate + 1-(5-Phosphoribosyl)-AMP | cytosol | 3.6.1.31 | g.207114.CDS.935 and unknown gene | -
phosphoribosyl-AMP cyclohydrolase | H2O + 1-(5-Phosphoribosyl)-AMP => 1-(5-Phosphoribosyl)-5-[(5-phosphoribosylamino)methylideneamino]imidazole-4-carboxamide | cytosol | 3.5.4.19 | g.207114.CDS.935 and unknown gene | -
1-(5-phosphoribosyl)-5-[(5-phosphoribosylamino)methylideneamino)imidazole-4-carboxamide isomerase | 1-(5-Phosphoribosyl)-5-[(5-phosphoribosylamino)methylideneamino]imidazole-4-carboxamide <=> 5-[(5-phospho-1-deoxyribulos-1-ylamino)methylideneamino]-1-(5-phosphoribosyl)imidazole-4-carboxamide | cytosol | 5.3.1.16 | g.207114.CDS.2307 | -
Imidazole-glycerol-3-phosphate synthase | L-glutamine + 5-[(5-phospho-1-deoxyribulos-1-ylamino)methylideneamino]-1-(5-phosphoribosyl)imidazole-4-carboxamide => 5-Amino-1-(5-Phospho-D-ribosyl)imidazole-4-carboxamide + D-erythro-1-(Imidazol-4-yl)glycerol 3-phosphate + L-glutamate + H+ | cytosol | 2.4.2.- | g.207114.CDS.2446 and g.207114.CDS.2422 | -
imidazoleglycerol-phosphate dehydratase | D-erythro-1-(Imidazol-4-yl)glycerol 3-phosphate => H2O + 3-(Imidazol-4-yl)-2-oxopropyl phosphate | cytosol | 4.2.1.19 | g.207114.CDS.2335 | -
Histidinol-phosphate aminotransferase (EC 2.6.1.9) | 2-Oxoglutarate + L-Histidinol phosphate <=> L-glutamate + 3-(Imidazol-4-yl)-2-oxopropyl phosphate | cytosol | 2.6.1.9 | g.207114.CDS.474 and g.207114.CDS.474 | -
formimidoylglutamase | N-Formimidoyl-L-glutamate + H2O + H+ => Formamide + L-glutamate | cytosol | 3.5.3.8 | g.207114.CDS.346 | -
histidinol-phosphatase | H2O + L-Histidinol phosphate => L-Histidinol + phosphate | cytosol | 3.1.3.15 | g.207114.CDS.651 or g.207114.CDS.94 | -
histidinol dehydrogenase | H2O + L-Histidinol + 2 NAD+ => 3 H+ + L-histidine + 2 NADH | cytosol | 1.1.1.23 | g.207114.CDS.1254 | -
L-histidinol:NAD+ oxidoreductase | L-Histidinol + NAD+ <=> H+ + L-Histidinal + NADH | cytosol | - | g.207114.CDS.1254 or g.207114.CDS.1254 | -
L-histidinal:NAD+ oxidoreductase | H2O + L-Histidinal + NAD+ => 2 H+ + L-histidine + NADH | cytosol | - | g.207114.CDS.1254 or g.207114.CDS.1254 | -
Urocanase | H2O + Urocanate => 4-Imidazolone-5-propanoate | cytosol | 4.2.1.49 | g.207114.CDS.2063 | -